Alpha-ribazole biosynthesis in Cutibacterium granulosum DSM 20700

Class: Nucleoside biosynthesis. Proteins placed by automatic annotation (unreviewed entries).

Sub-pathway: alpha-ribazole from 5,6-dimethylbenzimidazole
Step 1 of 2: nicotinate-nucleotide--dimethylbenzimidazole phosphoribosyltransferase (EC 2.4.2.21). Genes: cobT (H641_08897, U1GED3)
  5,6-dimethylbenzimidazole + nicotinate beta-D-ribonucleotide = alpha-ribazole 5'-phosphate + nicotinate + H(+) [RHEA:11196]
